Glycolate biosynthesis in Aurantiacibacter atlanticus

Class: Organic acid metabolism. Proteins placed by automatic annotation (unreviewed entries).

Sub-pathway: glycolate from 2-phosphoglycolate
Step 1 of 1: phosphoglycolate phosphatase (EC 3.1.3.18). Genes: CP97_11380 (A0A0H4VDT1)
  2-phosphoglycolate + H2O = glycolate + phosphate [RHEA:14369]
